A KEGG organism pathway
Organism: Legionella adelaidensis (Prokaryotes > Bacteria > other Gammaproteobacteria > Legionella)
Projected from a reference pathway through KEGG orthologs, so not all of it need apply to this organism.

Reaction sequence 1:
1) Glycine + Lipoylprotein <=> [Protein]-S8-aminomethyldihydrolipoyllysine + CO2 (R03425, EC 1.4.4.2). Catalysed by glycine cleavage system P protein (glycine dehydrogenase) subunit 1: gcsA (NCTC12735_01777); glycine cleavage system P protein (glycine dehydrogenase) subunit 2: gcsB (NCTC12735_01775).
2) [Protein]-S8-aminomethyldihydrolipoyllysine + Tetrahydrofolate <=> Dihydrolipoylprotein + 5,10-Methylenetetrahydrofolate + Ammonia (R04125, EC 2.1.2.10). Catalysed by glycine cleavage system T protein (aminomethyltransferase): gcvT (NCTC12735_01779).
3) Dihydrolipoylprotein => Lipoylprotein. Dihydrolipoylprotein + NAD+ <=> Lipoylprotein + NADH + H+ (R03815, EC 1.8.1.4). Catalysed by dihydrolipoyl dehydrogenase: lpd (NCTC12735_01282).
4) From the substrate of step 2: Glycine + Tetrahydrofolate => Ammonia + 5,10-Methylenetetrahydrofolate. Glycine + Tetrahydrofolate + NAD+ <=> 5,10-Methylenetetrahydrofolate + Ammonia + CO2 + NADH + H+ (R01221, EC 1.4.1.27). Catalysed by glycine cleavage system P protein (glycine dehydrogenase) subunit 1: gcsA; glycine cleavage system P protein (glycine dehydrogenase) subunit 2: gcsB; dihydrolipoyl dehydrogenase: lpd; glycine cleavage system T protein (aminomethyltransferase): gcvT; glycine cleavage system H protein: gcvH (NCTC12735_01778).

Further reactions:
- L-Aspartate => 4-Phospho-L-aspartate. ATP + L-Aspartate <=> ADP + 4-Phospho-L-aspartate (R00480, EC 2.7.2.4). Catalysed by aspartate kinase: lysC_1 (NCTC12735_00817); bifunctional diaminopimelate decarboxylase / aspartate kinase: lysC_2 (NCTC12735_01266).
- 4-Phospho-L-aspartate => L-Aspartate 4-semialdehyde. L-Aspartate 4-semialdehyde + Orthophosphate + NADP+ <=> 4-Phospho-L-aspartate + NADPH + H+ (R02291, EC 1.2.1.11). Catalysed by aspartate-semialdehyde dehydrogenase: asd (NCTC12735_00339).
- Glycine <=> L-Serine. 5,10-Methylenetetrahydrofolate + Glycine + H2O <=> Tetrahydrofolate + L-Serine (R00945, EC 2.1.2.1). Catalysed by glycine hydroxymethyltransferase: glyA (NCTC12735_01210).
- L-Serine => Pyruvate. L-Serine <=> Pyruvate + Ammonia (R00220, EC 4.3.1.17). Catalysed by L-serine dehydratase: tdcG (NCTC12735_00743).
- Glycine <=> L-2-Amino-3-oxobutanoic acid. Acetyl-CoA + Glycine <=> CoA + L-2-Amino-3-oxobutanoic acid (R00371, EC 2.3.1.29). Catalysed by glycine C-acetyltransferase: kbl (NCTC12735_00784).
- L-Allothreonine => L-2-Amino-3-oxobutanoic acid. L-Allothreonine + NADP+ <=> L-2-Amino-3-oxobutanoic acid + NADPH + H+ (R10851, EC 1.1.1.381). Catalysed by 3-hydroxy acid dehydrogenase / malonic semialdehyde reductase: ydfG (NCTC12735_00099).
- L-Threonine => L-2-Amino-3-oxobutanoic acid. L-Threonine + NAD+ <=> L-2-Amino-3-oxobutanoic acid + NADH + H+ (R01465, EC 1.1.1.103). Catalysed by threonine 3-dehydrogenase: tdh (NCTC12735_00783).
- L-Serine => Phosphatidylserine. CDP-diacylglycerol + L-Serine <=> CMP + Phosphatidylserine (R01800, EC 2.7.8.8). Catalysed by CDP-diacylglycerol---serine O-phosphatidyltransferase: NCTC12735_00418.

Name of this pathway: Glycine, serine and threonine metabolism - Legionella adelaidensis
KEGG pathway ladl00260
Class: Metabolism > Amino acid metabolism

Serine is derived from 3-phospho-D-glycerate, an intermediate of glycolysis, and glycine is derived from serine. Threonine is an essential amino acid, which animals cannot synthesize. In bacteria and plants, threonine is derived from aspartate.

Modules complete in this genome:
- Glycine cleavage system (M00621)
